2079482.3 (emmamglass/ProbioticsAndWomensHealth): Toluene degradation
Organism: Corynebacterium neomassiliense
5 reactions and 3 genes.
The model file names no subsystems; reactions are grouped by the subsystem or pathway that their identifiers have in BiGG, VMH, KEGG or MetaCyc, so a group may be only a fragment of its pathway.
The model names genes by KEGG entries, such as cter:A606_06785. These are probably homologs, not this organism's own genes.

- Phenylcarbinol + NAD <-> Benzaldehyde + NADH + H+ in the cytosol. Aromatic Alcohol:Nad+ Oxidoreductase (EC 1.1.1.90), encoded by cter:A606_06785.
- H2O + Phenylcarbinol + Oxidizedferredoxin <-> Toluol + O2 + 2 H+ + Reducedferredoxin in the cytosol. toluene, ferredoxin:oxygen oxidoreductase (EC 1.14.13.-, 1.14.15.-), encoded by dih:G7047_13310.
- NADPH + O2 + H+ + Toluol -> m-Cresol + H2O + NADP in the cytosol. Toluene,Nadph:Oxogen Oxidoreductase (3-Hydroxylating) (EC 1.14.13.-), encoded by dih:G7047_13310.
- 2-Chloro-5-methyl-cis-dienelactone + H2O <-> 2-Chloro-5-methylmaleylacetate + H+ in the cytosol. Dienelactone Hydrolase (EC 3.1.1.45), encoded by llu:AKJ09_01258.
- 3-Chloro-2-methylmaleylacetate + H+ -> 3-Chloro-2-methyldienelactone + H2O in the cytosol. Dienelactone Hydrolase (EC 3.1.1.45), encoded by llu:AKJ09_01258.